Regulation of seed germination and coleoptile growth under submergence and normal gravity environment

Organism: Avena sativa
Source: Plant Reactome R-ASA-9826782; GO: gravitropism (GO:0009630)

Inferred computationally, by protein orthology, from the curated rice pathway; names of forms and residue numbers follow that pathway's proteins.

Parent pathway: Gravitropism under normal or artificial gravity environments

Steps (the source gives no order; links and order are inferred where one step's product is used by another):

(1) Expression of OSNAC1
Outputs: Homologues of OSNAC1
Takes place in: nucleoplasm
Where:
  Homologues of OSNAC1 = any of AVESA.00001b.r3.6Cg0003602, AVESA.00001b.r3.6Dg0001268, AVESA.00001b.r3.6Ag0001576
Leads to: step 2

(2) Expression of OSERF61
Outputs: AVESA.00001b.r3.1Dg0001340
Takes place in: nucleoplasm
Activators (+): Homologues of OSNAC1
Leads to: step 5

(3) Expression of EREBP129
Outputs: Homologues of EREBP129
Takes place in: nucleoplasm
Where:
  Homologues of EREBP129 = any of EREBP129 (AVESA.00001b.r3.3Cg0000067), EREBP129 (AVESA.00001b.r3.3Ag0000113), EREBP129 (AVESA.00001b.r3.1Cg0000391)
Leads to: step 16

(4) Expression of OSERF103
Outputs: Homologues of OSERF103
Takes place in: nucleoplasm
Where:
  Homologues of OSERF103 = any of AVESA.00001b.r3.6Cg0002463, AVESA.00001b.r3.6Ag0000711
Leads to: step 5

(5) Expression of OSERF67
Outputs: AVESA.00001b.r3.5Dg0003067
Takes place in: nucleoplasm
Activators (+): AVESA.00001b.r3.5Dg0003067 | AVESA.00001b.r3.1Dg0001340 | Homologues of OSERF103

(6) Expression of OSH1
Outputs: Homologues of OSH1
Takes place in: nucleoplasm
Where:
  Homologues of OSH1 = any of AVESA.00001b.r3.4Ag0001367, AVESA.00001b.r3.7Cg0000911
Leads to: step 16

(7) Expression of OSH15
Outputs: OSH15 (AVESA.00001b.r3.2Dg0003299)
Takes place in: nucleoplasm
Leads to: step 16

(8) Expression of OSTCP18
Outputs: Homologues of OSTCP18
Takes place in: nucleoplasm
Where:
  Homologues of OSTCP18 = any of AVESA.00001b.r3.1Ag0001719, AVESA.00001b.r3.1Ag0003249, AVESA.00001b.r3.1Dg0001753
Leads to: step 14

(9) Expression of PCF8
Outputs: Homologues of PCF8
Takes place in: nucleoplasm
Where:
  Homologues of PCF8 = any of PCF8 (AVESA.00001b.r3.5Ag0000973), PCF8 (AVESA.00001b.r3.5Dg0000558)
Leads to: step 16

(10) Expression of OSWRKY1
Outputs: Homologues of OSWRKY1
Takes place in: nucleoplasm
Where:
  Homologues of OSWRKY1 = any of AVESA.00001b.r3.3Ag0000958, AVESA.00001b.r3.3Cg0001811
Leads to: step 16

(11) Expression of OSWRKY24
Outputs: Homologues of OSWRKY24
Takes place in: nucleoplasm
Where:
  Homologues of OSWRKY24 = any of AVESA.00001b.r3.4Ag0002737, AVESA.00001b.r3.3Cg0002567, AVESA.00001b.r3.3Dg0001857
Leads to: step 14

(12) Expression of OSWRKY71
Outputs: Homologues of OSWRKY71
Takes place in: nucleoplasm
Where:
  Homologues of OSWRKY71 = any of AVESA.00001b.r3.6Ag0000181, AVESA.00001b.r3.6Cg0001929, AVESA.00001b.r3.2Dg0001085
Leads to: step 16

(13) Expression of OSWRKY70
Outputs: Homologues of OSWRKY70
Takes place in: nucleoplasm
Where:
  Homologues of OSWRKY70 = any of AVESA.00001b.r3.1Ag0001421, AVESA.00001b.r3.1Ag0002941, AVESA.00001b.r3.1Dg0001433
Leads to: step 14

(14) Expression of OSEBP89
Outputs: AVESA.00001b.r3.4Cg0001315
Takes place in: nucleoplasm
Activators (+): Homologues of OSWRKY24 | Homologues of OSWRKY70 | Homologues of OSTCP18

(15) Expression of OSWRKY74
Outputs: Homologues of OSWRKY74
Takes place in: nucleoplasm
Where:
  Homologues of OSWRKY74 = any of AVESA.00001b.r3.5Ag0002242, AVESA.00001b.r3.5Dg0001796, AVESA.00001b.r3.5Ag0002238, AVESA.00001b.r3.5Dg0001795, AVESA.00001b.r3.5Cg0001834
Leads to: step 16

(16) Expression of OSH71
Outputs: Homologues of OSH71
Takes place in: nucleoplasm
Activators (+): Homologues of OSH1 | OSH15 (AVESA.00001b.r3.2Dg0003299) | Homologues of OSH71 | Homologues of OSWRKY1 | Homologues of WRKY8 | Homologues of OSWRKY71 | Homologues of OSWRKY74 | Homologues of PCF8 | Homologues of EREBP129
Where:
  Homologues of OSH71 = any of OSH71 (AVESA.00001b.r3.3Dg0002507), OSH71 (AVESA.00001b.r3.1Dg0002542), OSH71 (AVESA.00001b.r3.7Ag0000259)
  Homologues of WRKY8 = any of AVESA.00001b.r3.1Ag0003654, AVESA.00001b.r3.1Dg0002172

(17) Expression of RERJ1
Outputs: Homologues of RERJ1
Takes place in: nucleoplasm
Where:
  Homologues of RERJ1 = any of RERJ1 (AVESA.00001b.r3.2Ag0000868), RERJ1 (AVESA.00001b.r3.2Dg0003434), RERJ1 (AVESA.00001b.r3.2Cg0001580)
Leads to: step 18

(18) RERJ1 homodimerization
Reaction: 2 Homologues of RERJ1 → RERJ1 homodimer
Takes place in: nucleoplasm
Where:
  RERJ1 homodimer = complex of 2 Homologues of RERJ1

(19) Expression of NAC77
Outputs: Homologues of NAC77
Takes place in: nucleoplasm
Where:
  Homologues of NAC77 = any of NAC77 (AVESA.00001b.r3.5Cg0001420), NAC77 (AVESA.00001b.r3.5Dg0001468), NAC77 (AVESA.00001b.r3.5Ag0001887)
Leads to: step 20

(20) Expression of OSJAZ3
Outputs: Homologues of OSJAZ3
Takes place in: nucleoplasm
Activators (+): Homologues of NAC77
Where:
  Homologues of OSJAZ3 = any of OSJAZ3 (AVESA.00001b.r3.7Cg0002738), OSJAZ3 (AVESA.00001b.r3.7Ag0002049), OSJAZ3 (AVESA.00001b.r3.7Dg0001035)

(21) LAZY1-BRXL complex formation
Reaction: Homologues of LAZY1 + Homologues of OsBRXL1 → LAZY1-BRXL1/4
Takes place in: plasma membrane
Where:
  Homologues of LAZY1 = any of LAZY1 (AVESA.00001b.r3.4Ag0002261), LAZY1 (AVESA.00001b.r3.4Cg0001280)
  Homologues of OsBRXL1 = any of OsBRXL1 (AVESA.00001b.r3.6Dg0000794), OsBRXL1 (AVESA.00001b.r3.6Cg0003095)
  LAZY1-BRXL1/4 = complex of Homologues of LAZY1, Homologues of OsBRXL1
Leads to: step 22

(22) Localization of LAZY1 in the nucleus
Reaction: LAZY1-BRXL1/4 [plasma membrane] → Homologues of LAZY1 [nucleoplasm] + Homologues of OsBRXL1 [cytosol]

(23) Expression of OsHyPRP16
Outputs: Homologues of OsHyPRP16
Takes place in: nucleoplasm
Where:
  Homologues of OsHyPRP16 = any of AVESA.00001b.r3.2Cg0002744, AVESA.00001b.r3.2Dg0001980

(24) Expression of Os01g0159300
Outputs: Homologues of Os01g0159300
Takes place in: nucleoplasm
Where:
  Homologues of Os01g0159300 = any of AVESA.00001b.r3.3Ag0000461, AVESA.00001b.r3.3Cg0000402, AVESA.00001b.r3.1Cg0000082

(25) Expression of Os02g0641300
Outputs: AVESA.00001b.r3.2Ag0001659
Takes place in: nucleoplasm

(26) Expression of Os02g0713700
Outputs: Homologues of Os02g0713700
Takes place in: nucleoplasm
Where:
  Homologues of Os02g0713700 = any of AVESA.00001b.r3.6Ag0001041, AVESA.00001b.r3.6Dg0000731, AVESA.00001b.r3.6Cg0003010

(27) Expression of OSERF20
Outputs: AVESA.00001b.r3.6Dg0000880
Takes place in: nucleoplasm

(28) Expression of OSCOL16
Outputs: Homologues of OSCOL16
Takes place in: nucleoplasm
Where:
  Homologues of OSCOL16 = any of AVESA.00001b.r3.7Ag0001275, AVESA.00001b.r3.7Dg0000278, AVESA.00001b.r3.2Dg0000184

(29) Expression of OSMYB2
Outputs: Homologues of OSMYB2
Takes place in: nucleoplasm
Where:
  Homologues of OSMYB2 = any of AVESA.00001b.r3.5Ag0000615, AVESA.00001b.r3.4Cg0003139, AVESA.00001b.r3.5Dg0000217, AVESA.00001b.r3.4Cg0003140, AVESA.00001b.r3.5Ag0000616, AVESA.00001b.r3.5Dg0000218

(30) Expression of OSMYB48
Outputs: Homologues of OSMYB48
Takes place in: nucleoplasm
Where:
  Homologues of OSMYB48 = any of AVESA.00001b.r3.4Dg0003913, AVESA.00001b.r3.4Dg0003350, AVESA.00001b.r3.4Dg0003351

(31) Expression of OSMYB2P-1
Outputs: Homologues of OSMYB2P-1
Takes place in: nucleoplasm
Where:
  Homologues of OSMYB2P-1 = any of AVESA.00001b.r3.1Dg0002599, AVESA.00001b.r3.7Ag0000321, AVESA.00001b.r3.3Dg0002444

(32) Expression of OSWRKY31
Outputs: Homologues of OSWRKY31
Takes place in: nucleoplasm
Activators (+): Homologues of OSWRKY31
Where:
  Homologues of OSWRKY31 = any of AVESA.00001b.r3.4Cg0003114, AVESA.00001b.r3.5Dg0000239

(33) Expression of HOX12
Outputs: Homologues of HOX12/ OsGT1
Takes place in: nucleoplasm
Where:
  Homologues of HOX12/ OsGT1 = any of HOX12/ OsGT1 (AVESA.00001b.r3.1Dg0003129), HOX12/ OsGT1 (AVESA.00001b.r3.5Ag0000041), HOX12/ OsGT1 (AVESA.00001b.r3.1Dg0003130), HOX12/ OsGT1 (AVESA.00001b.r3.4Cg0003783)

(34) Expression of LAZY 1
Outputs: Homologues of LAZY1
Takes place in: nucleoplasm
Activators (+): Homologues of HSFA2D
Negative regulators: AVESA.00001b.r3.2Dg0003241
Where:
  Homologues of HSFA2D = any of HSFA2D (AVESA.00001b.r3.1Dg0003297), HSFA2D (AVESA.00001b.r3.4Ag0002312), HSFA2D (AVESA.00001b.r3.4Cg0001212)

(35) Expression of OSMYB55
Outputs: Homologues of OSMYB55/OsPL
Takes place in: nucleoplasm
Where:
  Homologues of OSMYB55/OsPL = any of AVESA.00001b.r3.1Ag0001955, AVESA.00001b.r3.1Ag0003468

(36) Expression of OsbHLH96
Outputs: AVESA.00001b.r3.Ung0000356
Takes place in: nucleoplasm

(37) Expression of OsYABBY6
Outputs: Homologues of OsYABBY6
Takes place in: nucleoplasm
Where:
  Homologues of OsYABBY6 = any of OsYABBY6 (AVESA.00001b.r3.4Ag0000365), OsYABBY6 (AVESA.00001b.r3.4Dg0000701), OsYABBY6 (AVESA.00001b.r3.7Cg0003000)

Participating genes (94): AVESA.00001b.r3.1Ag0001421, AVESA.00001b.r3.1Ag0001719, AVESA.00001b.r3.1Ag0001955, AVESA.00001b.r3.1Ag0002941, AVESA.00001b.r3.1Ag0003249, AVESA.00001b.r3.1Ag0003468, AVESA.00001b.r3.1Ag0003654, AVESA.00001b.r3.1Cg0000082, AVESA.00001b.r3.1Cg0000391, AVESA.00001b.r3.1Dg0001340, AVESA.00001b.r3.1Dg0001433, AVESA.00001b.r3.1Dg0001753, AVESA.00001b.r3.1Dg0002172, AVESA.00001b.r3.1Dg0002542, AVESA.00001b.r3.1Dg0002599, AVESA.00001b.r3.1Dg0003129, AVESA.00001b.r3.1Dg0003130, AVESA.00001b.r3.1Dg0003297, AVESA.00001b.r3.2Ag0000868, AVESA.00001b.r3.2Ag0001659, AVESA.00001b.r3.2Cg0001580, AVESA.00001b.r3.2Cg0002744, AVESA.00001b.r3.2Dg0000184, AVESA.00001b.r3.2Dg0001085, AVESA.00001b.r3.2Dg0001980, AVESA.00001b.r3.2Dg0003241, AVESA.00001b.r3.2Dg0003299, AVESA.00001b.r3.2Dg0003434, AVESA.00001b.r3.3Ag0000113, AVESA.00001b.r3.3Ag0000461, AVESA.00001b.r3.3Ag0000958, AVESA.00001b.r3.3Cg0000067, AVESA.00001b.r3.3Cg0000402, AVESA.00001b.r3.3Cg0001811, AVESA.00001b.r3.3Cg0002567, AVESA.00001b.r3.3Dg0001857, AVESA.00001b.r3.3Dg0002444, AVESA.00001b.r3.3Dg0002507, AVESA.00001b.r3.4Ag0000365, AVESA.00001b.r3.4Ag0001367, AVESA.00001b.r3.4Ag0002261, AVESA.00001b.r3.4Ag0002312, AVESA.00001b.r3.4Ag0002737, AVESA.00001b.r3.4Cg0001212, AVESA.00001b.r3.4Cg0001280, AVESA.00001b.r3.4Cg0001315, AVESA.00001b.r3.4Cg0003114, AVESA.00001b.r3.4Cg0003139, AVESA.00001b.r3.4Cg0003140, AVESA.00001b.r3.4Cg0003783, AVESA.00001b.r3.4Dg0000701, AVESA.00001b.r3.4Dg0003350, AVESA.00001b.r3.4Dg0003351, AVESA.00001b.r3.4Dg0003913, AVESA.00001b.r3.5Ag0000041, AVESA.00001b.r3.5Ag0000615, AVESA.00001b.r3.5Ag0000616, AVESA.00001b.r3.5Ag0000973, AVESA.00001b.r3.5Ag0001887, AVESA.00001b.r3.5Ag0002238, AVESA.00001b.r3.5Ag0002242, AVESA.00001b.r3.5Cg0001420, AVESA.00001b.r3.5Cg0001834, AVESA.00001b.r3.5Dg0000217, AVESA.00001b.r3.5Dg0000218, AVESA.00001b.r3.5Dg0000239, AVESA.00001b.r3.5Dg0000558, AVESA.00001b.r3.5Dg0001468, AVESA.00001b.r3.5Dg0001795, AVESA.00001b.r3.5Dg0001796, AVESA.00001b.r3.5Dg0003067, AVESA.00001b.r3.6Ag0000181, AVESA.00001b.r3.6Ag0000711, AVESA.00001b.r3.6Ag0001041, AVESA.00001b.r3.6Ag0001576, AVESA.00001b.r3.6Cg0001929, AVESA.00001b.r3.6Cg0002463, AVESA.00001b.r3.6Cg0003010, AVESA.00001b.r3.6Cg0003095, AVESA.00001b.r3.6Cg0003602, AVESA.00001b.r3.6Dg0000731, AVESA.00001b.r3.6Dg0000794, AVESA.00001b.r3.6Dg0000880, AVESA.00001b.r3.6Dg0001268, AVESA.00001b.r3.7Ag0000259, AVESA.00001b.r3.7Ag0000321, AVESA.00001b.r3.7Ag0001275, AVESA.00001b.r3.7Ag0002049, AVESA.00001b.r3.7Cg0000911, AVESA.00001b.r3.7Cg0002738, AVESA.00001b.r3.7Cg0003000, AVESA.00001b.r3.7Dg0000278, AVESA.00001b.r3.7Dg0001035, AVESA.00001b.r3.Ung0000356